L-arginine biosynthesis in Heliorestis acidaminivorans

Class: Amino-acid biosynthesis. Proteins placed by automatic annotation (unreviewed entries).

Sub-pathway: N(2)-acetyl-L-ornithine from L-glutamate
Step 1 of 4: amino-acid N-acetyltransferase (EC 2.3.1.1); glutamate N-acetyltransferase (EC 2.3.1.35). Genes: argJ (F9B85_12395, A0A6I0EZL2)
  L-glutamate + acetyl-CoA = N-acetyl-L-glutamate + CoA + H(+) [RHEA:24292]
  N(2)-acetyl-L-ornithine + L-glutamate = N-acetyl-L-glutamate + L-ornithine [RHEA:15349]
Step 2 of 4: acetylglutamate kinase (EC 2.7.2.8). Genes: argB (F9B85_12390, A0A6I0F301)
  N-acetyl-L-glutamate + ATP = N-acetyl-L-glutamyl 5-phosphate + ADP [RHEA:14629]
Step 3 of 4: N-acetyl-gamma-glutamyl-phosphate reductase (EC 1.2.1.38). Genes: argC (F9B85_12400, A0A6I0EXT6)
  N-acetyl-L-glutamate 5-semialdehyde + phosphate + NADP(+) = N-acetyl-L-glutamyl 5-phosphate + NADPH + H(+) [RHEA:21588]
Step 4 of 4: acetylornithine transaminase (EC 2.6.1.11). Genes: argD (F9B85_12385, A0A6I0EW91)
  N(2)-acetyl-L-ornithine + 2-oxoglutarate = N-acetyl-L-glutamate 5-semialdehyde + L-glutamate [RHEA:18049]

Sub-pathway: carbamoyl phosphate from bicarbonate
Step 1 of 1: carbamoyl-phosphate synthase (glutamine-hydrolyzing) (EC 6.3.5.5). Genes: carA (F9B85_12380, A0A6I0F054), carA (F9B85_02050, A0A6I0F6N2)
  hydrogencarbonate + L-glutamine + 2 ATP + H2O = carbamoyl phosphate + L-glutamate + 2 ADP + phosphate + 2 H(+) [RHEA:18633]
  L-glutamine + H2O = L-glutamate + NH4(+) [RHEA:15889]
Step 1 of 1: carbamoyl-phosphate synthase (glutamine-hydrolyzing) (EC 6.3.5.5); carbamoyl-phosphate synthase (ammonia) (EC 6.3.4.16). Genes: carB (F9B85_12375, A0A6I0EXM2), carB (F9B85_02045, A0A6I0F0K7)
  hydrogencarbonate + L-glutamine + 2 ATP + H2O = carbamoyl phosphate + L-glutamate + 2 ADP + phosphate + 2 H(+) [RHEA:18633]
  hydrogencarbonate + NH4(+) + 2 ATP = carbamoyl phosphate + 2 ADP + phosphate + 2 H(+) [RHEA:18029]

Sub-pathway: L-arginine from L-ornithine and carbamoyl phosphate
Step 2 of 3: argininosuccinate synthase (EC 6.3.4.5). Genes: argG (F9B85_12365, A0A6I0F2Q3)
  L-citrulline + L-aspartate + ATP = 2-(N(omega)-L-arginino)succinate + AMP + diphosphate + H(+) [RHEA:10932]
Step 3 of 3: argininosuccinate lyase (EC 4.3.2.1). Genes: argH (F9B85_13410, A0A6I0EU66)
  2-(N(omega)-L-arginino)succinate = fumarate + L-arginine [RHEA:24020]

Not placed at a step:
Other members. Genes: argR (F9B85_11720, A0A6I0F3H9)
